Organism: Solanum lycopersicum
Source: PlantRegMap
Method: promoter motif matches that lie in conserved elements or pass the FunTFBS conservation filter

Targets with a functional binding site (FunTFBS) (24):
G, MLO, Solyc01g013850.1, Solyc01g013860.1, Solyc01g057080.1, Solyc01g098710.2, Solyc01g100100.2, Solyc01g112250.2, Solyc02g063020.1, Solyc02g080130.2, Solyc02g091710.2, Solyc02g093480.2, Solyc03g005130.1, Solyc03g114890.2, Solyc04g071870.1, Solyc04g079460.1, Solyc06g073220.1, Solyc07g054980.1, Solyc07g064580.2, Solyc08g036550.1, Solyc08g077790.2, Solyc10g044700.1, Solyc11g068930.1, Solyc11g072850.1

Targets with a motif in a conserved element (76):
CYP734A8, MBF1, NML2, Solyc01g068100.2, Solyc01g073830.1, Solyc01g080840.2, Solyc01g090650.1, Solyc01g097200.1, Solyc01g106830.2, Solyc02g032800.1, Solyc02g080510.1, Solyc02g080780.2, Solyc02g089900.1, Solyc02g091170.2, Solyc03g033810.2, Solyc03g083160.1, Solyc03g083190.1, Solyc03g112100.2, Solyc03g112990.1, Solyc03g114590.2, Solyc03g117150.2, Solyc03g118540.2, Solyc03g119170.2, Solyc03g119250.2, Solyc04g014230.1,
Solyc04g071710.2, Solyc04g072930.1, Solyc04g080450.1, Solyc05g007590.2, Solyc05g007600.1, Solyc05g013500.2, Solyc05g018230.2, Solyc05g024230.1, Solyc05g026200.1, Solyc05g045770.1, Solyc05g055860.2, Solyc06g011340.1, Solyc06g024360.1, Solyc06g036410.1, Solyc06g036420.1, Solyc06g054530.2, Solyc06g071800.2, Solyc06g076100.2, Solyc06g082990.2, Solyc07g017820.1, Solyc07g017930.1, Solyc07g018200.1, Solyc07g019510.2, Solyc07g019520.1, Solyc07g021200.1,
Solyc07g047890.2, Solyc07g056320.2, Solyc08g069140.2, Solyc08g079520.2, Solyc08g081300.2, Solyc08g082460.2, Solyc08g083270.1, Solyc09g010780.2, Solyc09g047910.2, Solyc09g098460.1, Solyc09g098600.2, Solyc10g062070.1, Solyc10g081790.1, Solyc10g086490.1, Solyc11g045480.1, Solyc11g056420.1, Solyc11g061860.1, Solyc11g063610.1, Solyc11g065260.1, Solyc11g072440.1, Solyc12g010940.1, Solyc12g036610.1, Solyc12g038710.1, Solyc12g076350.1, Solyc12g096470.1,
THOM1

Regulon: Solyc06g048870.1 targets
